DNA damage response > nonhomologous end-joining (NHEJ) repair
Secale cereale, MapMan bin assignment (PLAZA 5.0)

Identifier: 14.4
Parent bin: DNA damage response
Child terms with annotated genes: DNA damage response > nonhomologous end-joining (NHEJ) repair > Ku70-Ku80 helicase complex (2); DNA damage response > nonhomologous end-joining (NHEJ) repair > KU-helicase-associated DNA exonuclease (WEX) (1); DNA damage response > nonhomologous end-joining (NHEJ) repair > LIG4-XRCC4 ligase complex (2); DNA damage response > nonhomologous end-joining (NHEJ) repair > protein ADP-ribosyltransferase (PARP3) (2); DNA damage response > nonhomologous end-joining (NHEJ) repair > DNA ligase (LIG6) (1)

DNA damage response > nonhomologous end-joining (NHEJ) repair > Ku70-Ku80 helicase complex (2):
- GWHGASIY024479
- GWHGASIY036703

DNA damage response > nonhomologous end-joining (NHEJ) repair > KU-helicase-associated DNA exonuclease (WEX) (1):
- GWHGASIY042147

DNA damage response > nonhomologous end-joining (NHEJ) repair > LIG4-XRCC4 ligase complex (2):
- GWHGASIY010566
- GWHGASIY028164

DNA damage response > nonhomologous end-joining (NHEJ) repair > protein ADP-ribosyltransferase (PARP3) (2):
GWHGASIY004269, GWHGASIY004271

DNA damage response > nonhomologous end-joining (NHEJ) repair > DNA ligase (LIG6) (1):
GWHGASIY015713
